MapMan bin: Amino acid metabolism > biosynthesis > aspartate family > aspartate-derived amino acids > methionine > transsulfuration pathway > cystathionine beta-lyase
Species: Phyllostachys edulis
Database: MapMan bin assignment (PLAZA 5.0)
Identifier: 4.1.2.2.6.1.2
Parent bin: Amino acid metabolism > biosynthesis > aspartate family > aspartate-derived amino acids > methionine > transsulfuration pathway

Genes assigned to this bin (2):
- PH02Gene11649
- PH02Gene45828
